Organism: Reinekea marinisedimentorum. Proteins placed by automatic annotation (unreviewed entries).

Other members. Genes: BCF53_1127 (A0A4R3I2C0), BCF53_11450 (A0A4R3I2K0), BCF53_1126 (A0A4R3I4B8)

Pathway: Fe-Mo cofactor biosynthesis (cofactor biosynthesis) in Reinekea marinisedimentorum.
